Iron-sulfur cluster biosynthesis in Tremella mesenterica

Class: Cofactor biosynthesis. Proteins placed by automatic annotation (unreviewed entries).

Other members. Genes: M231_00731 (A0A4Q1BVB3)
